EMBL GEMs Sphingopyxis flava R11H: Alanine and Aspartate Metabolism
Organism: Sphingopyxis flava R11H
7 reactions and 9 genes.
The model file names no subsystems; reactions are grouped by the subsystem or pathway that their identifiers have in BiGG, VMH, KEGG or MetaCyc, so a group may be only a fragment of its pathway.

1. Alanine racemase, EC 5.1.1.1
   L-Alanine <-> D-Alanine  (cytosol)
   Genes: WP_079637220.1 or WP_079637605.1

2. D-Amino acid dehydrogenase, EC 1.4.99.1
   D-Alanine + FAD + H2O -> FADH2 + Ammonium + Pyruvate  (cytosol)
   Genes: WP_079637486.1

3. L-alanine transaminase, EC 2.6.1.2
   2-Oxoglutarate + L-Alanine <-> L-Glutamate + Pyruvate  (cytosol)
   Genes: WP_079637457.1

4. Aspartate transaminase, EC 2.6.1.1
   2-Oxoglutarate + L-Aspartate <-> L-Glutamate + Oxaloacetate  (cytosol)
   Genes: WP_079636980.1 or WP_079637009.1

5. L-asparaginase, EC 3.5.1.38
   L-Asparagine + H2O -> L-Aspartate + Ammonium  (periplasm)
   Genes: WP_079638003.1

6. Asparagine synthase (glutamine-hydrolysing), EC 6.3.5.4
   L-Aspartate + ATP + L-Glutamine + H2O -> AMP + L-Asparagine + L-Glutamate + H+ + Diphosphate  (cytosol)
   Genes: WP_079638625.1

7. L-aspartate oxidase, EC 1.4.3.2
   L-Aspartate + H2O + O2 -> Hydrogen peroxide + Ammonium + Oxaloacetate  (cytosol)
   Genes: WP_079639672.1